A KEGG organism pathway
Organism: Sciurus carolinensis (gray squirrel) (Eukaryotes > Animals > Mammals > Rodents)
Genes are placed on KEGG's reference pathway by orthology. The organism may not use every step.

[Interactions and regulation (reference wiring, genes placed by orthology)]
- Irak4 binds Myd88 and Irak1.
- Irak1 phosphorylates Nfkbia.
- Nfkbia binds Rel.
- Btrc/Fbxw11 activates Nfkbia by ubiquitination.
- Duox1/Duox2 activates Hydrogen peroxide.
- Map3k4 activates Map2k3 by phosphorylation.
- Map2k3 activates Mapk12 group (Mapk12, Mapk11, Mapk14, Mapk13, 124978202 [P38]) by phosphorylation.
- Mapk12 group activates Atf2 by phosphorylation.
- Ube2d1 group (Ube2d1, Ube2d2, Ube2d4, Ube2d3, 124972030 [UBE2D], 124972031 [UBE2D], 124987048 [UBE2D], 124987191 [UBE2D]) binds Birc3/Birc2/124958499 [BIRC2_3].
- Birc3/Birc2/124958499 [BIRC2_3] binds Ube2n/124980712 [UBE2N].
- Birc3/Birc2/124958499 [BIRC2_3] binds Casp8 (ubiquitination).
- Casp8 binds Fadd.
- Map3k7 activates Map2k7 by phosphorylation.
- Map3k7 binds Tab2.
- Map2k7 activates Mapk8/Mapk9/Mapk10 by phosphorylation.
- Ikbkb activates Nfkb1 by phosphorylation.
- Faf1 inhibits Nfkb1.

[Genes]
- Pglyrp4 (124994759): LOW QUALITY PROTEIN: peptidoglycan recognition protein 4-like [K01446]
- Fadd (124960510): FAS-associated death domain protein [K02373]
- Nfkb1 (124994613): nuclear factor NF-kappa-B p105 subunit [K02580]
- Btrc (124984846): F-box/WD repeat-containing protein 1A isoform X1 [K03362]
- Fbxw11 (124986260): F-box/WD repeat-containing protein 11 isoform X1 [K03362]
- Casp8 (124980441): caspase-8-like isoform X1 [K04398; EC 3.4.22.61]
- Tab2 (124988761): TAK1-binding protein 2 [K04404]
- Map3k7 (124988810): mitogen-activated protein kinase kinase kinase 7 isoform X1 [K04427; EC 2.7.11.25]
- Map3k4 (124988149): mitogen-activated protein kinase kinase kinase 4 isoform X1 [K04428; EC 2.7.11.25]
- Map2k7 (124968601): dual specificity mitogen-activated protein kinase kinase 7 isoform X1 [K04431; EC 2.7.12.2]
- Map2k3 (124980599): dual specificity mitogen-activated protein kinase kinase 3 [K04432; EC 2.7.12.2]
- Mapk8 (124984745): mitogen-activated protein kinase 8 isoform X1 [K04440; EC 2.7.11.24]
- Mapk9 (124986765): mitogen-activated protein kinase 9 isoform X1 [K04440; EC 2.7.11.24]
- Mapk10 (124994121): mitogen-activated protein kinase 10 isoform X1 [K04440; EC 2.7.11.24]
- 124978202: mitogen-activated protein kinase 14-like isoform X1 [K04441; EC 2.7.11.24]
- Mapk12 (124982485): mitogen-activated protein kinase 12 isoform X1 [K04441; EC 2.7.11.24]
- Mapk11 (124982486): LOW QUALITY PROTEIN: mitogen-activated protein kinase 11-like [K04441; EC 2.7.11.24]
- Mapk14 (124988515): mitogen-activated protein kinase 14 isoform X1 [K04441; EC 2.7.11.24]
- Mapk13 (124989076): mitogen-activated protein kinase 13 [K04441; EC 2.7.11.24]
- Fam228a (124963740): transcription factor AP-1 [K04448]
- Jun (124991717): transcription factor AP-1 [K04448]
- Atf2 (124979831): cyclic AMP-dependent transcription factor ATF-2 [K04450]
- Myd88 (124968831): myeloid differentiation primary response protein MyD88 [K04729]
- Irak1 (124972468): interleukin-1 receptor-associated kinase 1-like isoform X1 [K04730; EC 2.7.11.1]
- Irak4 (124983710): interleukin-1 receptor-associated kinase 4 isoform X1 [K04733; EC 2.7.11.1]
- Nfkbia (124978214): NF-kappa-B inhibitor alpha [K04734]
- 124972030: ubiquitin-conjugating enzyme E2 D2-like isoform X1 [K06689; EC 2.3.2.23]
- 124972031: ubiquitin-conjugating enzyme E2 D2-like [K06689; EC 2.3.2.23]
- Ube2d1 (124985413): ubiquitin-conjugating enzyme E2 D1 [K06689; EC 2.3.2.23]
- Ube2d2 (124986576): ubiquitin-conjugating enzyme E2 D2 isoform X1 [K06689; EC 2.3.2.23]
- 124987048: ubiquitin-conjugating enzyme E2 D3-like [K06689; EC 2.3.2.23]
- 124987191: ubiquitin-conjugating enzyme E2 D3-like [K06689; EC 2.3.2.23]
- Ube2d4 (124990828): ubiquitin-conjugating enzyme E2 D4 isoform X1 [K06689; EC 2.3.2.23]
- Ube2d3 (124994097): ubiquitin-conjugating enzyme E2 D3 isoform X1 [K06689; EC 2.3.2.23]
- Ikbkb (124983354): inhibitor of nuclear factor kappa-B kinase subunit beta isoform X1 [K07209; EC 2.7.11.10]
- Rel (124963611): c-Rel proto-oncogene protein [K09254]
- Ank2 (124994116): ankyrin-2 [K09255]
- 124980712: ubiquitin-conjugating enzyme E2 N-like [K10580; EC 2.3.2.23]
- Ube2n (124983422): ubiquitin-conjugating enzyme E2 N isoform X1 [K10580; EC 2.3.2.23]
- Duox1 (124976018): dual oxidase 1 [K13411; EC 1.6.3.1, 1.11.1.-]
- Duox2 (124976951): dual oxidase 2 isoform X1 [K13411; EC 1.6.3.1, 1.11.1.-]
- 124958499: LOW QUALITY PROTEIN: baculoviral IAP repeat-containing protein 2-like [K16060]
- Birc3 (124960758): baculoviral IAP repeat-containing protein 3 isoform X1 [K16060]
- Birc2 (124960759): baculoviral IAP repeat-containing protein 2 [K16060]
- Faf1 (124985949): FAS-associated factor 1 [K20703]

This pathway is Toll and Imd signaling pathway - Sciurus carolinensis (gray squirrel).
KEGG pathway ncar04624
Class: Organismal Systems > Immune system
